Thiamine diphosphate biosynthesis in Haliangium ochraceum DSM 14365

Class: Cofactor biosynthesis. Proteins placed by automatic annotation (unreviewed entries).

Sub-pathway: thiamine phosphate from 4-amino-2-methyl-5-diphosphomethylpyrimidine and 4-methyl-5-(2-phosphoethyl)-thiazole
Step 1 of 1: thiamine phosphate synthase (EC 2.5.1.3). Genes: thiE (Hoch_0014, D0LFM2)
  4-methyl-5-(2-phosphooxyethyl)-thiazole + 4-amino-2-methyl-5-(diphosphooxymethyl)pyrimidine + H(+) = thiamine phosphate + diphosphate [RHEA:22328]
  2-[(2R,5Z)-2-carboxy-4-methylthiazol-5(2H)-ylidene]ethyl phosphate + 4-amino-2-methyl-5-(diphosphooxymethyl)pyrimidine + 2 H(+) = thiamine phosphate + CO2 + diphosphate [RHEA:47844]
  2-(2-carboxy-4-methylthiazol-5-yl)ethyl phosphate + 4-amino-2-methyl-5-(diphosphooxymethyl)pyrimidine + 2 H(+) = thiamine phosphate + CO2 + diphosphate [RHEA:47848]
Step 1 of 1: thiamine phosphate synthase (EC 2.5.1.3). Genes: thiE (Hoch_4105, D0LJM9)
  2-[(2R,5Z)-2-carboxy-4-methylthiazol-5(2H)-ylidene]ethyl phosphate + 4-amino-2-methyl-5-(diphosphooxymethyl)pyrimidine + 2 H(+) = thiamine phosphate + CO2 + diphosphate [RHEA:47844]
  4-methyl-5-(2-phosphooxyethyl)-thiazole + 4-amino-2-methyl-5-(diphosphooxymethyl)pyrimidine + H(+) = thiamine phosphate + diphosphate [RHEA:22328]
  2-(2-carboxy-4-methylthiazol-5-yl)ethyl phosphate + 4-amino-2-methyl-5-(diphosphooxymethyl)pyrimidine + 2 H(+) = thiamine phosphate + CO2 + diphosphate [RHEA:47848]

Not placed at a step:
Member: tRNA uracil 4-sulfurtransferase (EC 2.8.1.4). Genes: thiI (Hoch_2546, D0LKN2)
  [ThiI sulfur-carrier protein]-S-sulfanyl-L-cysteine + a uridine in tRNA + 2 reduced [2Fe-2S]-[ferredoxin] + ATP + H(+) = [ThiI sulfur-carrier protein]-L-cysteine + a 4-thiouridine in tRNA + 2 oxidized [2Fe-2S]-[ferredoxin] + AMP + diphosphate [RHEA:24176]
  [ThiS sulfur-carrier protein]-C-terminal Gly-Gly-AMP + S-sulfanyl-L-cysteinyl-[cysteine desulfurase] + AH2 = [ThiS sulfur-carrier protein]-C-terminal-Gly-aminoethanethioate + L-cysteinyl-[cysteine desulfurase] + A + AMP + 2 H(+) [RHEA:43340]
Member: phosphomethylpyrimidine synthase (EC 4.1.99.17). Genes: thiC (Hoch_5222, D0LXF3)
  5-amino-1-(5-phospho-beta-D-ribosyl)imidazole + S-adenosyl-L-methionine = 4-amino-2-methyl-5-(phosphooxymethyl)pyrimidine + CO + 5'-deoxyadenosine + formate + L-methionine + 3 H(+) [RHEA:24840]
Member: thiazole synthase (EC 2.8.1.10). Genes: thiG (Hoch_4104, D0LJM8)
  [ThiS sulfur-carrier protein]-C-terminal-Gly-aminoethanethioate + 2-iminoacetate + 1-deoxy-D-xylulose 5-phosphate = [ThiS sulfur-carrier protein]-C-terminal Gly-Gly + 2-[(2R,5Z)-2-carboxy-4-methylthiazol-5(2H)-ylidene]ethyl phosphate + 2 H2O + H(+) [RHEA:26297]
Other members. Genes: Hoch_2426 (D0LJB6)
